Organism: Halomonas korlensis. Proteins placed by automatic annotation (unreviewed entries).

Sub-pathway: CoA from (R)-pantothenate
Step 1 of 5: pantothenate kinase (EC 2.7.1.33). Genes: coaX (SAMN04487955_114105, A0A1I7K4C0)
  (R)-pantothenate + ATP = (R)-4'-phosphopantothenate + ADP + H(+) [RHEA:16373]
Step 3 of 5: phosphopantothenoylcysteine decarboxylase (EC 4.1.1.36); phosphopantothenate--cysteine ligase (CTP) (EC 6.3.2.5). Genes: coaBC (SAMN04487955_104245, A0A1I7HH51)
  N-[(R)-4-phosphopantothenoyl]-L-cysteine + H(+) = (R)-4'-phosphopantetheine + CO2 [RHEA:16793]
  (R)-4'-phosphopantothenate + L-cysteine + CTP = N-[(R)-4-phosphopantothenoyl]-L-cysteine + CMP + diphosphate + H(+) [RHEA:19397]
Step 4 of 5: pantetheine-phosphate adenylyltransferase (EC 2.7.7.3). Genes: coaD (SAMN04487955_109107, A0A1I7J698)
  (R)-4'-phosphopantetheine + ATP + H(+) = 3'-dephospho-CoA + diphosphate [RHEA:19801]
Step 5 of 5: dephospho-CoA kinase (EC 2.7.1.24). Genes: coaE (SAMN04487955_11286, A0A1I7JUS0)
  3'-dephospho-CoA + ATP = ADP + CoA + H(+) [RHEA:18245]

Pathway: coenzyme A biosynthesis (cofactor biosynthesis) in Halomonas korlensis.
